Organism: Salvia bowleyana
Source: MapMan bin assignment (PLAZA 5.0)

Genes assigned to this bin (1):
- SalBow8G1501

MapMan bin: Solute transport > carrier-mediated transport > IT superfamily > DASS family > di-/tricarboxylate transporter (TDT)
Identifier: 24.2.7.1.1
Parent bin: Solute transport > carrier-mediated transport > IT superfamily > DASS family
